A KEGG organism pathway
Organism: Chryseobacterium daecheongense (Prokaryotes > Bacteria > Bacteroidota > Chryseobacterium)
Projected from a reference pathway through KEGG orthologs, so not all of it need apply to this organism.

[Reactions]
  Succinate + Quinone => Fumarate + Hydroquinone. Quinone + Succinate <=> Hydroquinone + Fumarate (R02164, EC 1.3.5.1). Catalysed by succinate dehydrogenase flavoprotein subunit: MUU74_07375; succinate dehydrogenase iron-sulfur subunit: MUU74_07380; succinate dehydrogenase cytochrome b subunit: MUU74_07370, MUU74_14270.
  Ubiquinone + NADH + H+ => Ubiquinol + NAD+. Ubiquinone + NADH + H+ + 4 H+ <=> Ubiquinol + NAD+ + 4 H+ (R11945, EC 7.1.1.2). Catalysed by NADH-quinone oxidoreductase subunit A: MUU74_01700; NADH-quinone oxidoreductase subunit B: MUU74_01705; NADH-quinone oxidoreductase subunit C: MUU74_01710; NADH-quinone oxidoreductase subunit D: nuoD (MUU74_01715); NADH-quinone oxidoreductase subunit E: MUU74_01720; NADH-quinone oxidoreductase subunit F: nuoF (MUU74_01725); NADH-quinone oxidoreductase subunit G: MUU74_01735; NADH-quinone oxidoreductase subunit H: nuoH (MUU74_01740); NADH-quinone oxidoreductase subunit I: MUU74_01745; NADH-quinone oxidoreductase subunit J: MUU74_01750; NADH-quinone oxidoreductase subunit K: nuoK (MUU74_01755); NADH-quinone oxidoreductase subunit L: nuoL (MUU74_01760); NADH-quinone oxidoreductase subunit M: MUU74_01765.

[Other genes on the map]
  MUU74_08380: FAD-dependent oxidoreductase [K03885; EC 1.6.5.9]
  MUU74_13530: NAD(P)/FAD-dependent oxidoreductase [K03885; EC 1.6.5.9]
  MUU74_13745: cbb3-type cytochrome c oxidase subunit I [K00404; EC 7.1.1.9]
  MUU74_13740: cbb3-type cytochrome c oxidase subunit II [K00405]
  ccoN (MUU74_06235): cytochrome-c oxidase, cbb3-type subunit I [K15862; EC 7.1.1.9]
  ccoN (MUU74_07970): cytochrome-c oxidase, cbb3-type subunit I [K15862; EC 7.1.1.9]
  MUU74_06225: c-type cytochrome [K00406]
  MUU74_16030: cytochrome ubiquinol oxidase subunit I [K00425; EC 7.1.1.7]
  MUU74_16035: cytochrome d ubiquinol oxidase subunit II [K00426; EC 7.1.1.7]
  MUU74_16065: c-type cytochrome [K08738]
  MUU74_17480: c-type cytochrome [K08738]
  atpA (MUU74_12820): F0F1 ATP synthase subunit alpha [K02111; EC 7.1.2.2, 7.2.2.1]
  atpD (MUU74_13160): F0F1 ATP synthase subunit beta [K02112; EC 7.1.2.2, 7.2.2.1]
  atpG (MUU74_12825): ATP synthase F1 subunit gamma [K02115]
  atpH (MUU74_12815): ATP synthase F1 subunit delta [K02113]
  MUU74_13165: F0F1 ATP synthase subunit epsilon [K02114]
  atpB (MUU74_12800): F0F1 ATP synthase subunit A [K02108]
  MUU74_12810: F0F1 ATP synthase subunit B [K02109]
  atpE (MUU74_12805): ATP synthase F0 subunit C [K02110]
  MUU74_14335: inorganic pyrophosphatase [K01507; EC 3.6.1.1]
  ppk1 (MUU74_09780): polyphosphate kinase 1 [K00937; EC 2.7.4.1]

This pathway is Oxidative phosphorylation - Chryseobacterium daecheongense.
KEGG pathway cdae00190
Class: Metabolism > Energy metabolism

[Modules complete in this genome]
  F-type ATPase, prokaryotes and chloroplasts (M00157)
